Organism: Bartonella ancashensis. Proteins placed by automatic annotation (unreviewed entries).

Sub-pathway: CDP-diacylglycerol from sn-glycerol 3-phosphate
Step 3 of 3: phosphatidate cytidylyltransferase (EC 2.7.7.41). Genes: PU02_1080 (A0A0M4LH44)
  a 1,2-diacyl-sn-glycero-3-phosphate + CTP + H(+) = a CDP-1,2-diacyl-sn-glycerol + diphosphate [RHEA:16229]

Pathway: CDP-diacylglycerol biosynthesis (phospholipid metabolism) in Bartonella ancashensis.
